A KEGG organism pathway
Organism: Arenibacter antarcticus (Prokaryotes > Bacteria > Bacteroidota > Arenibacter)
The steps and any description are KEGG's general ones. This genome's genes are matched to them by orthology.
Only part of this genome's gene assignments is listed here.

## Reaction sequence 1 (genes listed for only part of it)
1) Sulfate <=> Adenylyl sulfate. ATP + Sulfate <=> Diphosphate + Adenylyl sulfate (R00529, EC 2.7.7.4). Catalysed by sulfate adenylyltransferase subunit 1: cysNC (KCTC52924_00486); sulfate adenylyltransferase subunit 2: cysD (KCTC52924_00487).
2) Adenylyl sulfate => 3'-Phosphoadenylyl sulfate. Reaction R00509.
3) 3'-Phosphoadenylyl sulfate => Sulfite. Thioredoxin + 3'-Phosphoadenylyl sulfate <=> Thioredoxin disulfide + Sulfite + Adenosine 3',5'-bisphosphate (R02021, EC 1.8.4.8). Catalysed by phosphoadenosine phosphosulfate reductase: cysH (KCTC52924_00488).
4) Sulfite <=> Hydrogen sulfide. Hydrogen sulfide + 3 NADP+ + 3 H2O <=> Sulfite + 3 NADPH + 3 H+ (R00858, EC 1.8.1.2). Catalysed by sulfite reductase (NADPH) flavoprotein alpha-component: cysJ (KCTC52924_03507); sulfite reductase (NADPH) hemoprotein beta-component: cysI (KCTC52924_03506).

## Further reactions
  L-Serine => O-Acetyl-L-serine. L-Serine + Acetyl-CoA <=> O-Acetyl-L-serine + CoA (R00586, EC 2.3.1.30). Catalysed by serine O-acetyltransferase: dapH (KCTC52924_03183).
  3'-Phosphoadenylyl sulfate => Adenylyl sulfate. 3'-Phosphoadenylyl sulfate + H2O <=> Adenylyl sulfate + Orthophosphate (R00508, EC 3.1.3.7). Catalysed by bifunctional oligoribonuclease and PAP phosphatase NrnA: nrnA (KCTC52924_00248).
  O-Succinyl-L-homoserine + Hydrogen sulfide => Succinate + L-Homocysteine. O-Succinyl-L-homoserine + Hydrogen sulfide <=> L-Homocysteine + Succinate (R01288, EC 2.5.1.-). Catalysed by O-succinylhomoserine sulfhydrylase: metZ (KCTC52924_00491).
  Thiosulfate => Sulfite. Thiosulfate + Cyanide ion <=> Sulfite + Thiocyanate (R01931, EC 2.8.1.1). Catalysed by thiosulfate sulfurtransferase: glpE_2 (KCTC52924_02050).

Name of this pathway: Sulfur metabolism - Arenibacter antarcticus
KEGG pathway aanr00920
Class: Metabolism > Energy metabolism
